# Phytohormone action > brassinosteroid > perception and signal transduction > receptor complex > signalling protein kinase (BSK)

Organism: Zea mays
Source: MapMan bin assignment (PLAZA 5.0)

Genes assigned to this bin (9):
LOC100192584, LOC100192644, LOC100273485, LOC100278982, LOC100280241, LOC100282511, LOC100282637, LOC100286004, LOC103637689

Identifier: 11.3.2.1.4
Parent bin: Phytohormone action > brassinosteroid > perception and signal transduction > receptor complex
